# Valine, leucine and isoleucine biosynthesis - Campylobacter cuniculorum
KEGG pathway ccun00290
Organism: Campylobacter cuniculorum (Prokaryotes > Bacteria > Campylobacterota > Campylobacter)
Derived from the reference map by orthology, which does not show that the pathway is active here.
Class: Metabolism > Amino acid metabolism

Valine/isoleucine biosynthesis, pyruvate => valine / 2-oxobutanoate => isoleucine (module M00019, complete in this genome)
Step 1: Pyruvate => (S)-2-Acetolactate. (S)-2-Acetolactate + CO2 <=> 2 Pyruvate (R00226, EC 2.2.1.6). Catalysed by acetolactate synthase I/II/III large subunit: ilvI (CCUN_1496); acetolactate synthase I/III small subunit: ilvH (CCUN_1495).
Step 2: (S)-2-Acetolactate <=> 3-Hydroxy-3-methyl-2-oxobutanoic acid (R05071, EC 1.1.1.86). Catalysed by ketol-acid reductoisomerase: ilvC (CCUN_1481).
Step 3: 3-Hydroxy-3-methyl-2-oxobutanoic acid <=> (R)-2,3-Dihydroxy-3-methylbutanoate. (R)-2,3-Dihydroxy-3-methylbutanoate + NADP+ <=> 3-Hydroxy-3-methyl-2-oxobutanoic acid + NADPH + H+ (R04440, EC 1.1.1.86). Catalysed by ketol-acid reductoisomerase: ilvC.
- Alternative to steps 2-3: (S)-2-Acetolactate => (R)-2,3-Dihydroxy-3-methylbutanoate. (R)-2,3-Dihydroxy-3-methylbutanoate + NADP+ <=> (S)-2-Acetolactate + NADPH + H+ (R04439, EC 1.1.1.86). Catalysed by ketol-acid reductoisomerase: ilvC.
Step 4: (R)-2,3-Dihydroxy-3-methylbutanoate => 3-Methyl-2-oxobutanoic acid. (R)-2,3-Dihydroxy-3-methylbutanoate <=> 3-Methyl-2-oxobutanoic acid + H2O (R04441, EC 4.2.1.9). Catalysed by dihydroxy-acid dehydratase: ilvD (CCUN_0036).
Step 5: 3-Methyl-2-oxobutanoic acid => L-Valine. L-Valine + 2-Oxoglutarate <=> 3-Methyl-2-oxobutanoic acid + L-Glutamate (R01214, EC 2.6.1.42). Catalysed by branched-chain amino acid aminotransferase: ilvE (CCUN_1705).
Step 6: New starting compound: 2-Oxobutanoate => (S)-2-Aceto-2-hydroxybutanoate. Pyruvate + 2-Oxobutanoate <=> (S)-2-Aceto-2-hydroxybutanoate + CO2 (R08648, EC 2.2.1.6). Catalysed by acetolactate synthase I/II/III large subunit: ilvI; acetolactate synthase I/III small subunit: ilvH.
Step 7: (S)-2-Aceto-2-hydroxybutanoate <=> (R)-3-Hydroxy-3-methyl-2-oxopentanoate (R05069, EC 1.1.1.86). Catalysed by ketol-acid reductoisomerase: ilvC.
Step 8: (R)-3-Hydroxy-3-methyl-2-oxopentanoate <=> (R)-2,3-Dihydroxy-3-methylpentanoate. (R)-2,3-Dihydroxy-3-methylpentanoate + NADP+ <=> (R)-3-Hydroxy-3-methyl-2-oxopentanoate + NADPH + H+ (R05068, EC 1.1.1.86). Catalysed by ketol-acid reductoisomerase: ilvC.
Step 9: (R)-2,3-Dihydroxy-3-methylpentanoate => (S)-3-Methyl-2-oxopentanoic acid. (R)-2,3-Dihydroxy-3-methylpentanoate <=> (S)-3-Methyl-2-oxopentanoic acid + H2O (R05070, EC 4.2.1.9). Catalysed by dihydroxy-acid dehydratase: ilvD.
Step 10: (S)-3-Methyl-2-oxopentanoic acid => L-Isoleucine. L-Isoleucine + 2-Oxoglutarate <=> (S)-3-Methyl-2-oxopentanoic acid + L-Glutamate (R02199, EC 2.6.1.42). Catalysed by branched-chain amino acid aminotransferase: ilvE.

Leucine biosynthesis, 2-oxoisovalerate => 2-oxoisocaproate (module M00432, complete in this genome)
Step 1: 3-Methyl-2-oxobutanoic acid + Acetyl-CoA => alpha-Isopropylmalate. alpha-Isopropylmalate + CoA <=> Acetyl-CoA + 3-Methyl-2-oxobutanoic acid + H2O (R01213, EC 2.3.3.13). Catalysed by 2-isopropylmalate synthase: leuA (CCUN_0626), CCUN_0375.
Step 2: alpha-Isopropylmalate <=> (2R,3S)-3-Isopropylmalate. alpha-Isopropylmalate <=> 2-Isopropylmaleate + H2O (R03968, EC 4.2.1.33). Catalysed by 3-isopropylmalate/(R)-2-methylmalate dehydratase large subunit: leuC (CCUN_0624); 3-isopropylmalate/(R)-2-methylmalate dehydratase small subunit: leuD (CCUN_0623). Then: (2R,3S)-3-Isopropylmalate <=> 2-Isopropylmaleate + H2O (R04001, EC 4.2.1.33). Catalysed by 3-isopropylmalate/(R)-2-methylmalate dehydratase large subunit: leuC; 3-isopropylmalate/(R)-2-methylmalate dehydratase small subunit: leuD.
Step 3: (2R,3S)-3-Isopropylmalate => 4-Methyl-2-oxopentanoate. (2R,3S)-3-Isopropylmalate + NAD+ <=> (2S)-2-Isopropyl-3-oxosuccinate + NADH + H+ (R04426, EC 1.1.1.85). Catalysed by 3-isopropylmalate dehydrogenase: leuB (CCUN_0625). Then: 4-Methyl-2-oxopentanoate + CO2 <=> (2S)-2-Isopropyl-3-oxosuccinate (R01652). Non-enzymatic.

Isoleucine biosynthesis, pyruvate => 2-oxobutanoate (module M00535, partly present)
Step 1: Pyruvate => (R)-2-Methylmalate. Reaction R07399. No gene is listed for this step.
Step 2: (R)-2-Methylmalate => 2-Methylmaleate. (R)-2-Methylmalate <=> 2-Methylmaleate + H2O (R03896, EC 4.2.1.35). Catalysed by 3-isopropylmalate/(R)-2-methylmalate dehydratase large subunit: leuC; 3-isopropylmalate/(R)-2-methylmalate dehydratase small subunit: leuD.
Step 3: 2-Methylmaleate => D-erythro-3-Methylmalate. 2-Methylmaleate + H2O <=> D-erythro-3-Methylmalate (R03898, EC 4.2.1.35). Catalysed by 3-isopropylmalate/(R)-2-methylmalate dehydratase large subunit: leuC; 3-isopropylmalate/(R)-2-methylmalate dehydratase small subunit: leuD.
Step 4: D-erythro-3-Methylmalate => 2-Oxobutanoate. 2-Oxobutanoate + CO2 + NADH + H+ <=> D-erythro-3-Methylmalate + NAD+ (R00994, EC 1.1.1.85). Catalysed by 3-isopropylmalate dehydrogenase: leuB.

Further reactions
- L-Threonine => 2-Oxobutanoate. L-Threonine <=> 2-Oxobutanoate + Ammonia (R00996, EC 4.3.1.19). Catalysed by threonine dehydratase: ilvA (CCUN_0821).
- L-Leucine <=> 4-Methyl-2-oxopentanoate. L-Leucine + 2-Oxoglutarate <=> 4-Methyl-2-oxopentanoate + L-Glutamate (R01090, EC 2.6.1.42). Catalysed by branched-chain amino acid aminotransferase: ilvE.

Modules complete in this genome
- Valine/isoleucine biosynthesis, pyruvate => valine / 2-oxobutanoate => isoleucine (M00019)
- Isoleucine biosynthesis, threonine => 2-oxobutanoate => isoleucine (M00570)
- Leucine biosynthesis, 2-oxoisovalerate => 2-oxoisocaproate (M00432)
